A KEGG organism pathway
Organism: Lactiplantibacillus argentoratensis (Prokaryotes > Bacteria > Bacilli > Lactiplantibacillus)
Projected from a reference pathway through KEGG orthologs, so not all of it need apply to this organism.

[Reactions]
Chloroacetic acid => Glycolate. Chloroacetic acid + H2O <=> Glycolate + Hydrochloric acid (R05287, EC 3.8.1.2). Catalysed by 2-haloacid dehalogenase: LPA65_12265.
trans-3-Chloro-2-propene-1-ol => trans-3-Chloroallyl aldehyde. trans-3-Chloro-2-propene-1-ol + NAD+ <=> trans-3-Chloroallyl aldehyde + NADH + H+ (R05233, EC 1.1.1.1). Catalysed by acetaldehyde dehydrogenase / alcohol dehydrogenase: LPA65_01435, LPA65_15290.
cis-3-Chloro-2-propene-1-ol => cis-3-Chloroallyl aldehyde. cis-3-Chloro-2-propene-1-ol + NAD+ <=> cis-3-Chloroallyl aldehyde + NADH + H+ (R05234, EC 1.1.1.1). Catalysed by acetaldehyde dehydrogenase / alcohol dehydrogenase: LPA65_01435, LPA65_15290.

This pathway is Chloroalkane and chloroalkene degradation - Lactiplantibacillus argentoratensis.
KEGG pathway larg00625
Class: Metabolism > Xenobiotics biodegradation and metabolism
